gene21014-v1.0-hybrid targets
Fragaria vesca, PlantRegMap

Method: promoter scan with the factor's binding motif, no further support

Genes with the motif in their promoter (416):
gene00207-v1.0-hybrid, gene00251-v1.0-hybrid, gene00263-v1.0-hybrid, gene00351-v1.0-hybrid, gene00434-v1.0-hybrid, gene00468-v1.0-hybrid, gene00532-v1.0-hybrid, gene00533-v1.0-hybrid, gene00909-v1.0-hybrid, gene00940-v1.0-hybrid, gene00961-v1.0-hybrid, gene01022-v1.0-hybrid, gene01224-v1.0-hybrid, gene01232-v1.0-hybrid, gene01260-v1.0-hybrid, gene01324-v1.0-hybrid, gene01360-v1.0-hybrid, gene01412-v1.0-hybrid, gene01713-v1.0-hybrid, gene01714-v1.0-hybrid, gene01787-v1.0-hybrid, gene01905-v1.0-hybrid, gene02038-v1.0-hybrid, gene02181-v1.0-hybrid, gene02290-v1.0-hybrid,
gene02291-v1.0-hybrid, gene02332-v1.0-hybrid, gene02585-v1.0-hybrid, gene03136-v1.0-hybrid, gene03236-v1.0-hybrid, gene03272-v1.0-hybrid, gene03376-v1.0-hybrid, gene03377-v1.0-hybrid, gene03413-v1.0-hybrid, gene03426-v1.0-hybrid, gene03492-v1.0-hybrid, gene03778-v1.0-hybrid, gene03786-v1.0-hybrid, gene03839-v1.0-hybrid, gene04371-v1.0-hybrid, gene04563-v1.0-hybrid, gene05258-v1.0-hybrid, gene05270-v1.0-hybrid, gene05336-v1.0-hybrid, gene05356-v1.0-hybrid, gene05482-v1.0-hybrid, gene05489-v1.0-hybrid, gene05730-v1.0-hybrid, gene05902-v1.0-hybrid, gene05944-v1.0-hybrid,
gene05993-v1.0-hybrid, gene06010-v1.0-hybrid, gene06286-v1.0-hybrid, gene06325-v1.0-hybrid, gene06345-v1.0-hybrid, gene06463-v1.0-hybrid, gene06498-v1.0-hybrid, gene06507-v1.0-hybrid, gene06531-v1.0-hybrid, gene06614-v1.0-hybrid, gene06709-v1.0-hybrid, gene06807-v1.0-hybrid, gene06808-v1.0-hybrid, gene06813-v1.0-hybrid, gene06824-v1.0-hybrid, gene06917-v1.0-hybrid, gene07063-v1.0-hybrid, gene07064-v1.0-hybrid, gene07535-v1.0-hybrid, gene07560-v1.0-hybrid, gene07577-v1.0-hybrid, gene07590-v1.0-hybrid, gene07867-v1.0-hybrid, gene07904-v1.0-hybrid, gene08065-v1.0-hybrid,
gene08138-v1.0-hybrid, gene08146-v1.0-hybrid, gene08164-v1.0-hybrid, gene08333-v1.0-hybrid, gene08377-v1.0-hybrid, gene08436-v1.0-hybrid, gene08450-v1.0-hybrid, gene08662-v1.0-hybrid, gene08664-v1.0-hybrid, gene08737-v1.0-hybrid, gene08906-v1.0-hybrid, gene08941-v1.0-hybrid, gene08967-v1.0-hybrid, gene09165-v1.0-hybrid, gene09215-v1.0-hybrid, gene09226-v1.0-hybrid, gene09257-v1.0-hybrid, gene09309-v1.0-hybrid, gene09351-v1.0-hybrid, gene09425-v1.0-hybrid, gene09437-v1.0-hybrid, gene09454-v1.0-hybrid, gene09521-v1.0-hybrid, gene09585-v1.0-hybrid, gene09741-v1.0-hybrid,
gene09861-v1.0-hybrid, gene09907-v1.0-hybrid, gene09908-v1.0-hybrid, gene09920-v1.0-hybrid, gene10075-v1.0-hybrid, gene10201-v1.0-hybrid, gene10347-v1.0-hybrid, gene10352-v1.0-hybrid, gene10388-v1.0-hybrid, gene10409-v1.0-hybrid, gene10432-v1.0-hybrid, gene10459-v1.0-hybrid, gene10617-v1.0-hybrid, gene10686-v1.0-hybrid, gene10695-v1.0-hybrid, gene10715-v1.0-hybrid, gene10716-v1.0-hybrid, gene10730-v1.0-hybrid, gene10774-v1.0-hybrid, gene10775-v1.0-hybrid, gene10920-v1.0-hybrid, gene10941-v1.0-hybrid, gene10974-v1.0-hybrid, gene11068-v1.0-hybrid, gene11171-v1.0-hybrid,
gene11225-v1.0-hybrid, gene11347-v1.0-hybrid, gene11351-v1.0-hybrid, gene11389-v1.0-hybrid, gene11413-v1.0-hybrid, gene11491-v1.0-hybrid, gene11496-v1.0-hybrid, gene11529-v1.0-hybrid, gene11731-v1.0-hybrid, gene11884-v1.0-hybrid, gene11888-v1.0-hybrid, gene11903-v1.0-hybrid, gene11908-v1.0-hybrid, gene11942-v1.0-hybrid, gene11949-v1.0-hybrid, gene11990-v1.0-hybrid, gene12011-v1.0-hybrid, gene12429-v1.0-hybrid, gene12463-v1.0-hybrid, gene12560-v1.0-hybrid, gene12593-v1.0-hybrid, gene12717-v1.0-hybrid, gene12721-v1.0-hybrid, gene13103-v1.0-hybrid, gene13106-v1.0-hybrid,
gene13139-v1.0-hybrid, gene13209-v1.0-hybrid, gene13248-v1.0-hybrid, gene13304-v1.0-hybrid, gene13311-v1.0-hybrid, gene13651-v1.0-hybrid, gene13652-v1.0-hybrid, gene13672-v1.0-hybrid, gene13737-v1.0-hybrid, gene13828-v1.0-hybrid, gene13869-v1.0-hybrid, gene14272-v1.0-hybrid, gene14345-v1.0-hybrid, gene14463-v1.0-hybrid, gene14871-v1.0-hybrid, gene14928-v1.0-hybrid, gene15024-v1.0-hybrid, gene15068-v1.0-hybrid, gene15081-v1.0-hybrid, gene15124-v1.0-hybrid, gene15257-v1.0-hybrid, gene15345-v1.0-hybrid, gene15372-v1.0-hybrid, gene15684-v1.0-hybrid, gene15829-v1.0-hybrid,
gene15898-v1.0-hybrid, gene16099-v1.0-hybrid, gene16119-v1.0-hybrid, gene16139-v1.0-hybrid, gene16171-v1.0-hybrid, gene16228-v1.0-hybrid, gene16242-v1.0-hybrid, gene16254-v1.0-hybrid, gene16374-v1.0-hybrid, gene16559-v1.0-hybrid, gene16595-v1.0-hybrid, gene16717-v1.0-hybrid, gene16748-v1.0-hybrid, gene16903-v1.0-hybrid, gene17107-v1.0-hybrid, gene17171-v1.0-hybrid, gene17216-v1.0-hybrid, gene17233-v1.0-hybrid, gene17268-v1.0-hybrid, gene17367-v1.0-hybrid, gene17421-v1.0-hybrid, gene17497-v1.0-hybrid, gene17510-v1.0-hybrid, gene17539-v1.0-hybrid, gene17603-v1.0-hybrid,
gene17636-v1.0-hybrid, gene17641-v1.0-hybrid, gene17675-v1.0-hybrid, gene17779-v1.0-hybrid, gene18035-v1.0-hybrid, gene18099-v1.0-hybrid, gene18131-v1.0-hybrid, gene18138-v1.0-hybrid, gene18153-v1.0-hybrid, gene18198-v1.0-hybrid, gene18249-v1.0-hybrid, gene18280-v1.0-hybrid, gene18417-v1.0-hybrid, gene18575-v1.0-hybrid, gene18701-v1.0-hybrid, gene18745-v1.0-hybrid, gene18802-v1.0-hybrid, gene18809-v1.0-hybrid, gene18959-v1.0-hybrid, gene19038-v1.0-hybrid, gene19076-v1.0-hybrid, gene19315-v1.0-hybrid, gene19604-v1.0-hybrid, gene19659-v1.0-hybrid, gene19687-v1.0-hybrid,
gene19806-v1.0-hybrid, gene19867-v1.0-hybrid, gene19913-v1.0-hybrid, gene19935-v1.0-hybrid, gene20140-v1.0-hybrid, gene20213-v1.0-hybrid, gene20229-v1.0-hybrid, gene20314-v1.0-hybrid, gene20361-v1.0-hybrid, gene20366-v1.0-hybrid, gene20367-v1.0-hybrid, gene20422-v1.0-hybrid, gene20507-v1.0-hybrid, gene20539-v1.0-hybrid, gene20569-v1.0-hybrid, gene20596-v1.0-hybrid, gene20744-v1.0-hybrid, gene20752-v1.0-hybrid, gene20791-v1.0-hybrid, gene20842-v1.0-hybrid, gene20969-v1.0-hybrid, gene20992-v1.0-hybrid, gene21124-v1.0-hybrid, gene21201-v1.0-hybrid, gene21248-v1.0-hybrid,
gene21387-v1.0-hybrid, gene21649-v1.0-hybrid, gene21650-v1.0-hybrid, gene21670-v1.0-hybrid, gene21814-v1.0-hybrid, gene21942-v1.0-hybrid, gene22086-v1.0-hybrid, gene22090-v1.0-hybrid, gene22199-v1.0-hybrid, gene22314-v1.0-hybrid, gene22492-v1.0-hybrid, gene22554-v1.0-hybrid, gene22598-v1.0-hybrid, gene22621-v1.0-hybrid, gene22637-v1.0-hybrid, gene22657-v1.0-hybrid, gene22779-v1.0-hybrid, gene22896-v1.0-hybrid, gene22899-v1.0-hybrid, gene22941-v1.0-hybrid, gene23022-v1.0-hybrid, gene23057-v1.0-hybrid, gene23061-v1.0-hybrid, gene23078-v1.0-hybrid, gene23084-v1.0-hybrid,
gene23137-v1.0-hybrid, gene23225-v1.0-hybrid, gene23418-v1.0-hybrid, gene23590-v1.0-hybrid, gene23722-v1.0-hybrid, gene23749-v1.0-hybrid, gene23751-v1.0-hybrid, gene23754-v1.0-hybrid, gene23812-v1.0-hybrid, gene23815-v1.0-hybrid, gene23850-v1.0-hybrid, gene24032-v1.0-hybrid, gene24058-v1.0-hybrid, gene24069-v1.0-hybrid, gene24100-v1.0-hybrid, gene24138-v1.0-hybrid, gene24219-v1.0-hybrid, gene24281-v1.0-hybrid, gene24301-v1.0-hybrid, gene24384-v1.0-hybrid, gene24392-v1.0-hybrid, gene24573-v1.0-hybrid, gene24622-v1.0-hybrid, gene24633-v1.0-hybrid, gene24790-v1.0-hybrid,
gene24968-v1.0-hybrid, gene25007-v1.0-hybrid, gene25009-v1.0-hybrid, gene25012-v1.0-hybrid, gene25130-v1.0-hybrid, gene25165-v1.0-hybrid, gene25601-v1.0-hybrid, gene25714-v1.0-hybrid, gene25765-v1.0-hybrid, gene25774-v1.0-hybrid, gene25811-v1.0-hybrid, gene26145-v1.0-hybrid, gene26419-v1.0-hybrid, gene26449-v1.0-hybrid, gene26470-v1.0-hybrid, gene26485-v1.0-hybrid, gene26611-v1.0-hybrid, gene26679-v1.0-hybrid, gene26719-v1.0-hybrid, gene26737-v1.0-hybrid, gene27054-v1.0-hybrid, gene27107-v1.0-hybrid, gene27131-v1.0-hybrid, gene27136-v1.0-hybrid, gene27310-v1.0-hybrid,
gene27318-v1.0-hybrid, gene27321-v1.0-hybrid, gene27335-v1.0-hybrid, gene27378-v1.0-hybrid, gene27471-v1.0-hybrid, gene27527-v1.0-hybrid, gene27805-v1.0-hybrid, gene27978-v1.0-hybrid, gene28036-v1.0-hybrid, gene28040-v1.0-hybrid, gene28070-v1.0-hybrid, gene28087-v1.0-hybrid, gene28185-v1.0-hybrid, gene28205-v1.0-hybrid, gene28335-v1.0-hybrid, gene28357-v1.0-hybrid, gene28389-v1.0-hybrid, gene28418-v1.0-hybrid, gene28487-v1.0-hybrid, gene28601-v1.0-hybrid, gene28771-v1.0-hybrid, gene28820-v1.0-hybrid, gene28885-v1.0-hybrid, gene29055-v1.0-hybrid, gene29120-v1.0-hybrid,
gene29163-v1.0-hybrid, gene29311-v1.0-hybrid, gene29399-v1.0-hybrid, gene29448-v1.0-hybrid, gene29652-v1.0-hybrid, gene29865-v1.0-hybrid, gene29897-v1.0-hybrid, gene29904-v1.0-hybrid, gene29952-v1.0-hybrid, gene30017-v1.0-hybrid, gene30042-v1.0-hybrid, gene30400-v1.0-hybrid, gene30444-v1.0-hybrid, gene30505-v1.0-hybrid, gene30519-v1.0-hybrid, gene30617-v1.0-hybrid, gene30728-v1.0-hybrid, gene30736-v1.0-hybrid, gene30893-v1.0-hybrid, gene30911-v1.0-hybrid, gene30932-v1.0-hybrid, gene31008-v1.0-hybrid, gene31418-v1.0-hybrid, gene31513-v1.0-hybrid, gene31650-v1.0-hybrid,
gene31731-v1.0-hybrid, gene31733-v1.0-hybrid, gene31750-v1.0-hybrid, gene31851-v1.0-hybrid, gene31857-v1.0-hybrid, gene31984-v1.0-hybrid, gene31985-v1.0-hybrid, gene31988-v1.0-hybrid, gene31989-v1.0-hybrid, gene31991-v1.0-hybrid, gene32193-v1.0-hybrid, gene32254-v1.0-hybrid, gene32257-v1.0-hybrid, gene32311-v1.0-hybrid, gene32381-v1.0-hybrid, gene32419-v1.0-hybrid, gene32456-v1.0-hybrid, gene32457-v1.0-hybrid, gene32570-v1.0-hybrid, gene32571-v1.0-hybrid, gene32605-v1.0-hybrid, gene32648-v1.0-hybrid, gene33416-v1.0-hybrid, gene33872-v1.0-hybrid, gene34003-v1.0-hybrid,
gene34016-v1.0-hybrid, gene34057-v1.0-hybrid, gene34153-v1.0-hybrid, gene34192-v1.0-hybrid, gene34229-v1.0-hybrid, gene34452-v1.0-hybrid, gene34507-v1.0-hybrid, gene34716-v1.0-hybrid, gene34728-v1.0-hybrid, gene34792-v1.0-hybrid, gene35023-v1.0-hybrid, gene35025-v1.0-hybrid, gene35076-v1.0-hybrid, gene35138-v1.0-hybrid, gene35175-v1.0-hybrid, gene35221-v1.0-hybrid
